Organism: Mucilaginibacter arboris. Proteins placed by automatic annotation (unreviewed entries).

Sub-pathway: L-homocysteine from O-succinyl-L-homoserine
Step 1 of 1. Genes: metZ (GO621_11115, A0A7K1SXM2)
  O-succinyl-L-homoserine + hydrogen sulfide = L-homocysteine + succinate [RHEA:27826]

Sub-pathway: L-homoserine from L-aspartate
Step 1 of 3: aspartate kinase (EC 2.7.2.4). Genes: GO621_13085 (A0A7K1SYX8)
  L-aspartate + ATP = 4-phospho-L-aspartate + ADP [RHEA:23776]
Step 1 of 3: aspartate kinase (EC 2.7.2.4); homoserine dehydrogenase (EC 1.1.1.3). Genes: thrA (GO621_00050, A0A7K1SRI3)
  L-aspartate + ATP = 4-phospho-L-aspartate + ADP [RHEA:23776]
  L-homoserine + NAD(+) = L-aspartate 4-semialdehyde + NADH + H(+) [RHEA:15757]
  L-homoserine + NADP(+) = L-aspartate 4-semialdehyde + NADPH + H(+) [RHEA:15761]
Step 2 of 3: aspartate-semialdehyde dehydrogenase (EC 1.2.1.11). Genes: asd (GO621_17055, A0A7K1T106)
  L-aspartate 4-semialdehyde + phosphate + NADP(+) = 4-phospho-L-aspartate + NADPH + H(+) [RHEA:24284]
Step 3 of 3: homoserine dehydrogenase (EC 1.1.1.3). Genes: GO621_10645 (A0A7K1SXE8)
  L-homoserine + NADP(+) = L-aspartate 4-semialdehyde + NADPH + H(+) [RHEA:15761]

Sub-pathway: L-methionine from L-homocysteine (MetH route)
Step 1 of 1: methionine synthase (EC 2.1.1.13). Genes: metH (GO621_00010, A0A7K1SRN8)
  (6S)-5-methyl-5,6,7,8-tetrahydrofolate + L-homocysteine = (6S)-5,6,7,8-tetrahydrofolate + L-methionine [RHEA:11172]

Sub-pathway: O-acetyl-L-homoserine from L-homoserine
Step 1 of 1: homoserine O-acetyltransferase (EC 2.3.1.31). Genes: metX (GO621_10650, A0A7K1SXD7)
  L-homoserine + acetyl-CoA = O-acetyl-L-homoserine + CoA [RHEA:13701]

Pathway: L-methionine biosynthesis via de novo pathway (amino-acid biosynthesis) in Mucilaginibacter arboris.
